Organism: Lupinus albus
Source: MapMan bin assignment (PLAZA 5.0)

Superoxide dismutase activities (11):
Lalb_Chr15g0076991, Lalb_Chr03g0036511, Lalb_Chr01g0004601, Lalb_Chr04g0261001, Lalb_Chr18g0045281, Lalb_Chr07g0193511, Lalb_Chr11g0067941, Lalb_Chr08g0239041, Lalb_Chr05g0225201, Lalb_Chr03g0027701, Lalb_Chr02g0157181

Catalase (3):
Lalb_Chr08g0246431 Lalb_Chr11g0061591 Lalb_Chr19g0131761

Glutathione peroxidase (12):
Lalb_Chr02g0142871 Lalb_Chr02g0154651 Lalb_Chr05g0222121 Lalb_Chr05g0224831 Lalb_Chr05g0224841 Lalb_Chr09g0330791 Lalb_Chr09g0333361 Lalb_Chr16g0377111 Lalb_Chr16g0388461 Lalb_Chr20g0107761 Lalb_Chr21g0306541 Lalb_Chr25g0290261

MapMan bin: Redox homeostasis > enzymatic reactive oxygen scavenging
Identifier: 10.2
Parent bin: Redox homeostasis
Child terms with annotated genes: Redox homeostasis > enzymatic reactive oxygen scavenging > superoxide dismutase activities (11); Redox homeostasis > enzymatic reactive oxygen scavenging > catalase (3); Redox homeostasis > enzymatic reactive oxygen scavenging > glutathione peroxidase (12)
